A KEGG organism pathway
Organism: Devosia ginsengisoli (Prokaryotes > Bacteria > Alphaproteobacteria > Devosia)
Projected from a reference pathway through KEGG orthologs, so not all of it need apply to this organism.

## Reactions
- Dhurrin => (S)-4-Hydroxymandelonitrile. Dhurrin + H2O <=> (S)-4-Hydroxymandelonitrile + beta-D-Glucose (R10035, EC 3.2.1.21). Catalysed by beta-glucosidase: FPZ08_13925; beta-glucosidase: FPZ08_00275.
- Glycine <=> L-Serine. 5,10-Methylenetetrahydrofolate + Glycine + H2O <=> Tetrahydrofolate + L-Serine (R00945, EC 2.1.2.1). Catalysed by glycine hydroxymethyltransferase: FPZ08_03835.
- Prunasin => Mandelonitrile. Prunasin + H2O <=> Mandelonitrile + D-Glucose (R02558, EC 3.2.1.21). Catalysed by beta-glucosidase: FPZ08_13925; beta-glucosidase: FPZ08_00275.
- Amygdalin => Prunasin. Prunasin + D-Glucose <=> Amygdalin + H2O (R02985, EC 3.2.1.21). Catalysed by beta-glucosidase: FPZ08_13925; beta-glucosidase: FPZ08_00275.
- Lotaustralin => (2R)-2-Hydroxy-2-methylbutanenitrile. Lotaustralin + H2O <=> (2R)-2-Hydroxy-2-methylbutanenitrile + beta-D-Glucose (R10039, EC 3.2.1.21). Catalysed by beta-glucosidase: FPZ08_13925; beta-glucosidase: FPZ08_00275.
- Linamarin => Acetone cyanohydrin. Linamarin + H2O <=> Acetone cyanohydrin + beta-D-Glucose (R10040, EC 3.2.1.21). Catalysed by beta-glucosidase: FPZ08_13925; beta-glucosidase: FPZ08_00275.

This pathway is Cyanoamino acid metabolism - Devosia ginsengisoli.
KEGG pathway dea00460
Class: Metabolism > Metabolism of other amino acids
